Methionine biosynthesis in Anaeropeptidivorans aminofermentans M39

Genome GCF_940670685.1 (Clostridia); 7 of 10 orthologous groups present.

- ThrA, Homoserine dehydrogenase (COG0460; EC 1.1.1.3): NBX03_RS01265 (WP_250228968.1, 403 aa)
- MetA, Homoserine O-succinyltransferase (COG1897; EC 2.3.1.46): NBX03_RS08145 (WP_250227293.1, 312 aa)
- MetC, Cystathionine gamma-synthase (COG0626; EC 2.5.1.48): NBX03_RS05735 (WP_250230228.1, 378 aa)
- MET17, O-acetylhomoserine sulfhydrylase (COG2873; EC 2.5.1.49): NBX03_RS13485 (WP_250228294.1, 429 aa)
- MetH1, Methionine synthase I (cobalamin-dependent), methyltransferase domain (COG0646; EC 2.1.1.13): NBX03_RS04795 (WP_250229612.1, 793 aa), NBX03_RS07115 (WP_250230059.1, 591 aa)
- MetH2, Methionine synthase I, cobalamin-binding domain (COG1410; EC 2.1.1.13): NBX03_RS04795 (WP_250229612.1, 793 aa)
- MetK, S-adenosylmethionine synthetase (COG0192; EC 2.5.1.6): NBX03_RS03980 (WP_250229475.1, 397 aa)
Not found in this genome: MET2 (COG2021), MetE (COG0620), MetK2 (COG1812)
